L-methionine biosynthesis via de novo pathway in Klebsiella pneumoniae subsp. pneumoniae HS11286

Class: Amino-acid biosynthesis. Proteins placed by automatic annotation (unreviewed entries).

Sub-pathway: L-homoserine from L-aspartate
Step 1 of 3: aspartate kinase (EC 2.7.2.4). Genes: KPHS_02460 (A0A0H3GQ40)
  L-aspartate + ATP = 4-phospho-L-aspartate + ADP [RHEA:23776]
Step 1 of 3: aspartate kinase (EC 2.7.2.4); homoserine dehydrogenase (EC 1.1.1.3). Genes: KPHS_00870 (A0A0H3GGC8), KPHS_07120 (A0A0H3GHZ9)
  L-aspartate + ATP = 4-phospho-L-aspartate + ADP [RHEA:23776]
  L-homoserine + NAD(+) = L-aspartate 4-semialdehyde + NADH + H(+) [RHEA:15757]
  L-homoserine + NADP(+) = L-aspartate 4-semialdehyde + NADPH + H(+) [RHEA:15761]
Step 2 of 3: aspartate-semialdehyde dehydrogenase (EC 1.2.1.11). Genes: KPHS_27230 (A0A0H3GTQ2), asd (KPHS_49510, A0A0H3H447)
  L-aspartate 4-semialdehyde + phosphate + NADP(+) = 4-phospho-L-aspartate + NADPH + H(+) [RHEA:24284]

Sub-pathway: L-methionine from L-homocysteine (MetE route)
Step 1 of 1: 5-methyltetrahydropteroyltriglutamate--homocysteine S-methyltransferase (EC 2.1.1.14). Genes: metE (KPHS_01700, A0A0H3GH70)
  5-methyltetrahydropteroyltri-L-glutamate + L-homocysteine = tetrahydropteroyltri-L-glutamate + L-methionine [RHEA:21196]

Sub-pathway: L-methionine from L-homocysteine (MetH route)
Step 1 of 1: methionine synthase (EC 2.1.1.13). Genes: KPHS_02330 (A0A0H3GKU6)
  (6S)-5-methyl-5,6,7,8-tetrahydrofolate + L-homocysteine = (6S)-5,6,7,8-tetrahydrofolate + L-methionine [RHEA:11172]

Sub-pathway: O-succinyl-L-homoserine from L-homoserine
Step 1 of 1: homoserine O-succinyltransferase (EC 2.3.1.46). Genes: metAS (KPHS_02280, A0A0H3GKU1)
  L-homoserine + succinyl-CoA = O-succinyl-L-homoserine + CoA [RHEA:22008]
